AMP biosynthesis via de novo pathway in Mitosporidium daphniae

Class: Purine metabolism. Proteins placed by automatic annotation (unreviewed entries).

Sub-pathway: AMP from IMP
Step 1 of 2: adenylosuccinate synthase (EC 6.3.4.4). Genes: DI09_1p260 (A0A098VWP3)
  IMP + L-aspartate + GTP = N(6)-(1,2-dicarboxyethyl)-AMP + GDP + phosphate + 2 H(+) [RHEA:15753]
